Organism: Quercus lobata
Source: MapMan bin assignment (PLAZA 5.0)

Cystathionine gamma-synthase (1):
MTO1

Cystathionine beta-lyase (2):
- LOC115952458 (cystathionine beta-lyase, chloroplastic-like)
- LOC115953492 (cystathionine beta-lyase, chloroplastic-like)

MapMan bin: Amino acid metabolism > biosynthesis > aspartate family > aspartate-derived amino acids > methionine > transsulfuration pathway
Identifier: 4.1.2.2.6.1
Parent bin: Amino acid metabolism > biosynthesis > aspartate family > aspartate-derived amino acids > methionine
Child terms with annotated genes: Amino acid metabolism > biosynthesis > aspartate family > aspartate-derived amino acids > methionine > transsulfuration pathway > cystathionine gamma-synthase (1); Amino acid metabolism > biosynthesis > aspartate family > aspartate-derived amino acids > methionine > transsulfuration pathway > cystathionine beta-lyase (2)
